Cell cycle organisation > organelle division > plastid division > FtsZ prokaryotic-tubulin filaments > component FtsZ1
Physcomitrium patens, MapMan bin assignment (PLAZA 5.0)

Identifier: 13.6.1.1.1
Parent bin: Cell cycle organisation > organelle division > plastid division > FtsZ prokaryotic-tubulin filaments

Genes assigned to this bin (2):
- LOC112275262 (cell division protein FtsZ homolog 1, chloroplastic)
- LOC112295762 (cell division protein FtsZ homolog 1, chloroplastic)
